Organism: Aegilops tauschii
Source: MapMan bin assignment (PLAZA 5.0)

Genes assigned to this bin (11):
AET2Gv20786400, AET4Gv20145100, AET4Gv20147500, AET4Gv20147700, AET4Gv20595900, AET5Gv20691600, AET5Gv20839600, AET6Gv20570500, AET6Gv21008300, AET7Gv20210600, AET7Gv20653700

MapMan bin: Protein homeostasis > ubiquitin-proteasome system > ubiquitin-fold protein conjugation > ubiquitin conjugation (ubiquitylation) > ubiquitin-ligase E3 activities > RBR-type E3 ligase activities > E3 ubiquitin ligase (RBR-Ariadne)
Identifier: 19.2.2.1.4.4.1
Parent bin: Protein homeostasis > ubiquitin-proteasome system > ubiquitin-fold protein conjugation > ubiquitin conjugation (ubiquitylation) > ubiquitin-ligase E3 activities > RBR-type E3 ligase activities
